Organism: Paenibacillus piri. Proteins placed by automatic annotation (unreviewed entries).

Sub-pathway: D-glyceraldehyde 3-phosphate and glycerone phosphate from D-glucose
Step 2 of 4: glucose-6-phosphate isomerase (EC 5.3.1.9). Genes: pgi (E1757_17825, A0A4R5KL10)
  alpha-D-glucose 6-phosphate = beta-D-fructose 6-phosphate [RHEA:11816]
Step 3 of 4: diphosphate--fructose-6-phosphate 1-phosphotransferase (EC 2.7.1.90). Genes: pfp (E1757_11160, A0A4R5KQP2)
  beta-D-fructose 6-phosphate + diphosphate = beta-D-fructose 1,6-bisphosphate + phosphate + H(+) [RHEA:13613]
Step 3 of 4: 6-phosphofructokinase (EC 2.7.1.11). Genes: pfkA (E1757_19135, A0A4V6PIG6)
  beta-D-fructose 6-phosphate + ATP = beta-D-fructose 1,6-bisphosphate + ADP + H(+) [RHEA:16109]

Sub-pathway: D-glyceraldehyde 3-phosphate from glycerone phosphate
Step 1 of 1: triose-phosphate isomerase (EC 5.3.1.1). Genes: tpiA (E1757_14365, A0A4R5KPW0)
  D-glyceraldehyde 3-phosphate = dihydroxyacetone phosphate [RHEA:18585]

Sub-pathway: pyruvate from D-glyceraldehyde 3-phosphate
Step 2 of 5: phosphoglycerate kinase (EC 2.7.2.3). Genes: pgk (E1757_14360, A0A4V2ZTG8)
  (2R)-3-phosphoglycerate + ATP = (2R)-3-phospho-glyceroyl phosphate + ADP [RHEA:14801]
Step 3 of 5: phosphoglycerate mutase (2,3-diphosphoglycerate-dependent) (EC 5.4.2.11); phosphoglycerate mutase (2,3-diphosphoglycerate-independent) (EC 5.4.2.12). Genes: gpmI (E1757_14370, A0A4R5KNA8)
  (2R)-2-phosphoglycerate = (2R)-3-phosphoglycerate [RHEA:15901]
Step 4 of 5: phosphopyruvate hydratase (EC 4.2.1.11). Genes: eno (E1757_14375, A0A4R5KQL0)
  (2R)-2-phosphoglycerate = phosphoenolpyruvate + H2O [RHEA:10164]
Step 5 of 5: pyruvate kinase (EC 2.7.1.40). Genes: pyk (E1757_13070, A0A4R5KPB1), pyk (E1757_03610, A0A4R5KXD1)
  pyruvate + ATP = phosphoenolpyruvate + ADP + H(+) [RHEA:18157]

Pathway: glycolysis (carbohydrate degradation) in Paenibacillus piri.
